Glycogen biosynthesis in Suillus luteus UH-Slu-Lm8-n1

Class: Glycan biosynthesis. Proteins placed by automatic annotation (unreviewed entries).

Member: glycogen(starch) synthase (EC 2.4.1.11). Genes: CY34DRAFT_91435 (A0A0D0B2K7)
  [(1->4)-alpha-D-glucosyl](n) + UDP-alpha-D-glucose = [(1->4)-alpha-D-glucosyl](n+1) + UDP + H(+) [RHEA:18549]
Other members. Genes: CY34DRAFT_75522 (A0A0D0BKZ7)
